Organism: Chengkuizengella marina. Proteins placed by automatic annotation (unreviewed entries).

Other members. Genes: ERL59_13300 (A0A6N9Q508)

Pathway: L-ascorbate biosynthesis (cofactor biosynthesis) in Chengkuizengella marina.
